Fluorobenzoate degradation - Okeanomitos corallinicola
KEGG pathway ocf00364
Organism: Okeanomitos corallinicola (Prokaryotes > Bacteria > Cyanobacteriota > Okeanomitos)
Projected from a reference pathway through KEGG orthologs, so not all of it need apply to this organism.
Only part of this genome's gene assignments is listed here.
Class: Metabolism > Xenobiotics biodegradation and metabolism

Reactions
5-Fluoromuconolactone => 2-Maleylacetate. 5-Fluoromuconolactone + H2O <=> 2-Maleylacetate + Hydrofluoric acid (R08120, EC 3.1.1.45). Catalysed by carboxymethylenebutenolidase: WJM97_12245.
4-Fluoromuconolactone => 2-Maleylacetate. 4-Fluoromuconolactone + H2O <=> 2-Maleylacetate + Hydrofluoric acid (R08121, EC 3.1.1.45). Catalysed by carboxymethylenebutenolidase: WJM97_12245.
